One subsystem of EMBL GEMs Lampropedia hyalina DSM 16112, a genome-scale metabolic model of Lampropedia hyalina DSM 16112: 3 reactions.
The model file names no subsystems; reactions are grouped by the subsystem or pathway that their identifiers have in BiGG, VMH, KEGG or MetaCyc, so a group may be only a fragment of its pathway.

- H2O + NAD+ + Aminoacetaldehyde => Glycine + H+ + NADH in the cytosol. Aldehyde dehydrogenase  aminoacetaldehyde  NAD, no gene assigned.
- H2O + NAD+ + Hexanal => 2 H+ + Hexanoate (n-C6:0) + NADH in the cytosol. Aldehyde dehydrogenase  hexanal  NAD (EC 1.2.1.3, 1.2.1.36, 1.2.1.48), no gene assigned.
- ATP + 2-Inosose => ADP + Dihydroxyacetone phosphate + 2 H+ + Malonate semialdehyde in the cytosol. Inositol catabolic reactions  lumped, no gene assigned.

Subsystem: Carbohydrates and related molecules